Pathway: Nitrogen metabolism - Herbaspirillum rubrisubalbicans
KEGG pathway hrb00910
Organism: Herbaspirillum rubrisubalbicans (Prokaryotes > Bacteria > Betaproteobacteria > Herbaspirillum)
Genes are placed on KEGG's reference pathway by orthology. The organism may not use every step.
Class: Metabolism > Energy metabolism

The biological process of the nitrogen cycle is a complex interplay among different microorganisms catalyzing different reactions, where nitrogen is found in various oxidation states ranging from +5 in nitrate to -3 in ammonia. The core nitrogen cycle involves four reduction pathways and two oxidation pathways. Nitrogen fixation is the process of reducing atmospheric molecular nitrogen to ammonia, a biologically useful reduced form incorporated into amino acids and other vital compounds. The ability of fixing atmospheric nitrogen by the nitrogenase enzyme complex is present in restricted prokaryotes (diazotrophs). The other reduction pathways are assimilatory nitrate reduction and dissimilatory nitrate reduction both for conversion to ammonia, and denitrification. Denitrification is a respiration in which nitrate or nitrite is reduced as a terminal electron acceptor under low oxygen or anoxic conditions, producing gaseous nitrogen compounds (N2, NO and N2O) to the atmosphere. The two oxidation pathways are nitrification and anaerobic ammonium oxidation (anammox). Nitrification is the oxidation of ammonia (NH3) with oxygen into nitrite followed by the oxidation of nitrite into nitrate. The first step is performed by ammonia-oxidizing microorganisms (e.g., Nitrosomonas and Nitrosococcus) and the second step by nitrite-oxidizing microorganisms (e.g., Nitrobacter). Anammox is a biochemical process of oxidizing ammonium (NH4+) into dinitrogen gas (N2) using nitrite as an electron acceptor. It occurs in the anammoxosome, a membrane bound compartment inside the cytoplasm, of anammox bacteria (e.g., Planctomycetes).

[Dissimilatory nitrate reduction, nitrate => ammonia (module M00530, complete in this genome)]
Step 1: Nitrate => Nitrite. Nitrite + Acceptor + H2O <=> Nitrate + Reduced acceptor (R00798, EC 1.7.99.-). Catalysed by nitrate reductase / nitrite oxidoreductase, alpha subunit: narG (Hrubri_3616); nitrate reductase / nitrite oxidoreductase, beta subunit: narH (Hrubri_3617); assimilatory nitrate reductase catalytic subunit: nasA (Hrubri_2932); nitrate reductase gamma subunit: narI (Hrubri_3619). Alternatively: Nitrate + Hydroquinone <=> Nitrite + Quinone + H2O (R09497, EC 1.7.5.1). Catalysed by nitrate reductase / nitrite oxidoreductase, alpha subunit: narG; nitrate reductase / nitrite oxidoreductase, beta subunit: narH; nitrate reductase gamma subunit: narI.
Step 2: Nitrite => Ammonia. Ammonia + 3 NAD+ + 2 H2O <=> Nitrite + 3 NADH + 3 H+ (R00787, EC 1.7.1.15, 1.7.1.4). Catalysed by nitrite reductase (NADH) large subunit: nirB (Hrubri_2929); nitrite reductase (NADH) small subunit: nirD (Hrubri_2930); nitrite reductase [NAD(P)H] large subunit: Hrubri_2931.

[Further reactions]
- Nitrogen => Ammonia. 16 ATP + Nitrogen + 8 Reduced ferredoxin + 8 H+ + 16 H2O <=> 16 Orthophosphate + 16 ADP + 8 Oxidized ferredoxin + 2 Ammonia + Hydrogen (R05185, EC 1.18.6.1). Catalysed by nitrogenase molybdenum-iron protein alpha chain: nifD (Hrubri_2376); nitrogenase iron protein NifH: nifH (Hrubri_2377); nitrogenase molybdenum-iron protein beta chain: nifK (Hrubri_2375).
- Nitrite => Ammonia. Ammonia + 3 NADP+ + 2 H2O <=> Nitrite + 3 NADPH + 3 H+ (R00789, EC 1.7.1.4). Catalysed by nitrite reductase [NAD(P)H] large subunit: Hrubri_2931.
- L-Glutamate <=> Ammonia. L-Glutamate + NAD+ + H2O <=> 2-Oxoglutarate + Ammonia + NADH + H+ (R00243, EC 1.4.1.3). Catalysed by glutamate dehydrogenase (NAD(P)+): gdhA (Hrubri_3819).
- L-Glutamate <=> Ammonia. L-Glutamate + NADP+ + H2O <=> 2-Oxoglutarate + Ammonia + NADPH + H+ (R00248, EC 1.4.1.13, 1.4.1.3). Catalysed by glutamate dehydrogenase (NAD(P)+): gdhA; glutamate synthase (NADPH) large chain: gltB (Hrubri_3887); glutamate synthase (NADPH) small chain: gltD (Hrubri_3886).
- L-Glutamine => L-Glutamate. 2 L-Glutamate + NADP+ <=> L-Glutamine + 2-Oxoglutarate + NADPH + H+ (R00114, EC 1.4.1.13). Catalysed by glutamate synthase (NADPH) large chain: gltB; glutamate synthase (NADPH) small chain: gltD.
- CO2 => HCO3-. HCO3- + H+ <=> CO2 + H2O (R10092, EC 4.2.1.1). Catalysed by carbonic anhydrase: cynT (Hrubri_3375); carbonic anhydrase: Hrubri_1597.
- 2-Nitropropane => Nitrite. Ethylnitronate + Oxygen + Reduced FMN <=> Acetaldehyde + Nitrite + FMN + H2O (R00025, EC 1.13.12.16). Catalysed by nitronate monooxygenase: Hrubri_3458, npd2 (Hrubri_4647).
- Formamide => Ammonia + Formate. Formamide + H2O <=> Formate + Ammonia (R00524, EC 3.5.1.49). Catalysed by formamidase: fmdA (Hrubri_2716).
- Nitrile => Ammonia. Nitrile + 2 H2O <=> Carboxylate + Ammonia (R00540, EC 3.5.5.1). Catalysed by nitrilase: nitA (Hrubri_1097), Hrubri_2894, Hrubri_3574, nitA (Hrubri_3580), Hrubri_4385, Hrubri_4424.
- Nitroalkane => Nitrite. Nitroalkane + H2O + Oxygen <=> Aldehyde + Nitrite + Hydrogen peroxide (R10388, EC 1.7.3.1). Catalysed by nitroalkane oxidase: Hrubri_0798.
- Nitroalkane => Nitrite. Nitroalkane + H2O + Oxygen <=> Ketone + Nitrite + Hydrogen peroxide (R10389, EC 1.7.3.1). Catalysed by nitroalkane oxidase: Hrubri_0798.

[Other genes on the map]
- narK (Hrubri_2928): high affinity nitrate/nitrite transporter transmembrane protein [K02575]
- narK1 (Hrubri_3614): Nitrite/nitrate transporter protein [K02575]
- narU (Hrubri_3615): Nitrite/nitrate transporter protein [K02575]
- nasF (Hrubri_1014): ABC-type nitrate transporter, periplasmic component protein [K15576]
- nasE (Hrubri_1015): ABC-type nitrate transporter, permease component protein [K15577]
- nasD (Hrubri_1016): ABC-type nitrate transporter, ATPase component protein [K15578; EC 7.3.2.4]

[Compounds on the reference map, across all species]
Oxygen; CO2; Ammonia; L-Glutamate; Formate; L-Glutamine; Nitrite; Carbamoyl phosphate; Hydroxylamine; Nitrate; HCO3-; Formamide; Nitric oxide; Nitrogen; Nitrile; Nitrous oxide; Cyanate; Carbamate; Hydrazine; Nitroalkane

[Modules complete in this genome]
- Dissimilatory nitrate reduction, nitrate => ammonia (M00530)
- Nitrogen fixation, nitrogen => ammonia (M00175)

[Related pathways]
- Arginine biosynthesis; Alanine, aspartate and glutamate metabolism; Cyanoamino acid metabolism; Glyoxylate and dicarboxylate metabolism; Methane metabolism; Other carbon fixation pathways
